Phenylalanine metabolism - Dendroctonus ponderosae (mountain pine beetle)
KEGG pathway dpa00360
Organism: Dendroctonus ponderosae (mountain pine beetle) (Eukaryotes > Animals > Insects > Coleoptera)
Projected from a reference pathway through KEGG orthologs, so not all of it need apply to this organism.
Class: Metabolism > Amino acid metabolism

[Reactions]
  Phenylpyruvate <=> L-Phenylalanine. L-Phenylalanine + 2-Oxoglutarate <=> Phenylpyruvate + L-Glutamate (R00694, EC 2.6.1.1, 2.6.1.5). Catalysed by tyrosine aminotransferase: 109545735; aspartate aminotransferase, cytoplasmic: Got1 (109534748), 109542327; aspartate aminotransferase, mitochondrial: Got2 (109546732).
  Phenylpyruvate => 2-Hydroxyphenylacetate. Phenylpyruvate + Oxygen <=> 2-Hydroxyphenylacetate + CO2 (R01372, EC 1.13.11.27). Catalysed by 4-hydroxyphenylpyruvate dioxygenase: 109536562.
  Phenylacetaldehyde <=> Phenylacetic acid. Phenylacetaldehyde + NAD+ + H2O <=> Phenylacetic acid + NADH + H+ (R02536, EC 1.2.1.5). Catalysed by aldehyde dehydrogenase (NAD(P)+): 109536810, 109544487.
  Phenylacetaldehyde <=> Phenylacetic acid. Phenylacetaldehyde + NADP+ + H2O <=> Phenylacetic acid + NADPH + H+ (R02537, EC 1.2.1.5). Catalysed by aldehyde dehydrogenase (NAD(P)+): 109536810, 109544487.
  Phenylpyruvate <=> 2-Hydroxy-3-phenylpropenoate (R01378, EC 5.3.2.1). Catalysed by phenylpyruvate tautomerase: 109537033.
  L-Phenylalanine => Phenethylamine. L-Phenylalanine <=> Phenethylamine + CO2 (R00699, EC 4.1.1.28). Catalysed by aromatic-L-amino-acid/L-tryptophan decarboxylase: 109538660, 109538688, 109538720.
  L-Phenylalanine => L-Tyrosine. Tetrahydrobiopterin + L-Phenylalanine + Oxygen <=> Dihydrobiopterin + L-Tyrosine + H2O (R01795, EC 1.14.16.1). Catalysed by phenylalanine-4-hydroxylase: 109539248.
